Phosphatidylserine biosynthesis in Helicoverpa armigera

Class: Phospholipid metabolism. Proteins placed by automatic annotation (unreviewed entries).

Member: L-serine-phosphatidylethanolamine phosphatidyltransferase (EC 2.7.8.29). Genes: HaOG217134 (B5X24_HaOG217134, A0A2W1BUT3)
  a 1,2-diacyl-sn-glycero-3-phosphoethanolamine + L-serine = a 1,2-diacyl-sn-glycero-3-phospho-L-serine + ethanolamine [RHEA:27606]
